aerobic respiration III (alternative oxidase pathway)

Organism: Zea mays P39
Source: MaizeGDB_E2P2_P39 E2P2 pathway table (computationally predicted pathway/genome database)

Identifier: PWY-4302
Synonyms: aerobic respiration -- electron donor III; alternative oxidase pathway
Pathway class: Aerobic Respiration; Electron Transfer Chains
Evidence in the reference record: computational

Summary (from the reference record of this pathway):
The alternative terminal oxidase pathway is found in the mitochondrial respiratory chain of plants (also known as the electron transport chain, or ETC), as well as some fungi and protists [PMID 9349280, 9426242, 12228600, 10981696, 11405094], but is absent from animal mitochondria. Unlike the cytochrome respiratory pathway (see aerobic respiration I (cytochrome c)), the alternative pathway is not coupled to synthesis of ATP and is not inhibited by cyanide. It is however inhibited by substituted hydroxamic acids such as salicylhydroxamic acid (SHAM) and n-propyl-gallate. Alternative oxidase (AOX) activity was first described as oxygen consumption in the presence of cyanide from the study of lily pollen and was later found in high levels in the thermogenic inflorescences of the unusual group of plants belonging to the family Araceae. In this family AOX allows rapid, uncoupled respiration, leading to a characteristic heating of the inflorescence. This process, also known as thermogenesis, uses the heat produced during flowering to volatize a compound that attracts pollinating insects. In other, more typical plant species, AOX activity has been proposed to be involved in response to oxidative stress. There, AOX would be used to minimize the formation of reactive oxygen species by preventing the overreduction of the ETC. The pathway has drawn special interest as a target for anti-parasite therapeutics since it was shown to play a key role in the respiration of the trypanosome, better known as the causative agent of African sleeping sickness [PMID 7581322]. The alternative pathway branches from the cytochrome pathway in the inner mitochondrial membrane at the ubiquinone pool and passes electrons to a single terminal oxidase, the alternative oxidase. This protein reduces molecular oxygen to water in a single four-electron transfer step. The electron transport through the alternative oxidase from ubiquinone to water does not contribute to the transmembrane potential and wastes two of the three coupling sites that are part of the cytochrome pathway. Some energy production is nevertheless achieved through the phosphorylating potential of NADH dehydrogenase (complex I) [PMID 15012279]. Note: The existence of this pathway in poplar has been computationally predicted. A preliminary review by a curator, based on various criteria, indicates that the pathway might be relevant in poplar. Nevertheless, the existence of this pathway in poplar has not been experimentally verified. For more information on the pathway please refer to the corresponding PlantCyc pathway linked to this page.

Steps:
1. 5 H+ [in] + NADH [in] + a ubiquinone <=> 4 H+ [out] + NAD+ [in] + a ubiquinol (EC 7.1.1.2; NADH-DEHYDROG-A-RXN; location: inner membrane (sensu Gram-negative Bacteria))
   no enzyme is linked to this step in the database
2. 2 ubiquinol + dioxygen [in] => 2 ubiquinone + 2 H2O [in] (EC 1.10.3.11; RXN-6883)
   enzyme: ubiquinol oxidase (non-electrogenic), encoded by Zm00040ab071200, Zm00040ab071210, Zm00040ab076630, Zm00040ab076640, Zm00040ab076660, Zm00040ab268580
3. a ubiquinone + succinate [in] => a ubiquinol + fumarate [in] (EC 1.3.5.1; SUCCINATE-DEHYDROGENASE-UBIQUINONE-RXN; location: inner membrane (sensu Gram-negative Bacteria))
   enzyme: succinate dehydrogenase, encoded by Zm00040ab007200, Zm00040ab047440, Zm00040ab052920, Zm00040ab052930, Zm00040ab105780, Zm00040ab125590, Zm00040ab127480, Zm00040ab185030, Zm00040ab235870, Zm00040ab279120, Zm00040ab286700, Zm00040ab309730, Zm00040ab318730, Zm00040ab325700, Zm00040ab359460, Zm00040ab399170, Zm00040ab455180

Genes (23): Zm00040ab071200, Zm00040ab071210, Zm00040ab076630, Zm00040ab076640, Zm00040ab076660, Zm00040ab268580, Zm00040ab007200, Zm00040ab047440, Zm00040ab052920, Zm00040ab052930, Zm00040ab105780, Zm00040ab125590, Zm00040ab127480, Zm00040ab185030, Zm00040ab235870, Zm00040ab279120, Zm00040ab286700, Zm00040ab309730, Zm00040ab318730, Zm00040ab325700, Zm00040ab359460, Zm00040ab399170, Zm00040ab455180
